Organism: Eragrostis curvula
Source: MapMan bin assignment (PLAZA 5.0)

Genes assigned to this bin (1):
- EJB05_33943

MapMan bin: DNA damage response > nucleotide excision repair (NER) > multi-functional TFIIh complex > core module > subunit XPD
Identifier: 14.6.3.2.1
Parent bin: DNA damage response > nucleotide excision repair (NER) > multi-functional TFIIh complex > core module
